Organism: Bradyrhizobium oligotrophicum S58. Proteins placed by automatic annotation (unreviewed entries).

Sub-pathway: glutaryl-CoA from L-lysine
Step 6 of 6: dihydrolipoyllysine-residue succinyltransferase (EC 2.3.1.61). Genes: S58_04150 (M4Z1F9)
  N(6)-[(R)-dihydrolipoyl]-L-lysyl-[protein] + succinyl-CoA = N(6)-[(R)-S(8)-succinyldihydrolipoyl]-L-lysyl-[protein] + CoA [RHEA:15213]

Pathway: L-lysine degradation via saccharopine pathway (amino-acid degradation) in Bradyrhizobium oligotrophicum S58.
